Organism: Naumovozyma dairenensis CBS 421. Proteins placed by automatic annotation (unreviewed entries).

Other members. Genes: NDAI0A04170 (NDAI_0A04170, G0W436), NDAI0A04330 (NDAI_0A04330, G0W452), NDAI0C01150 (NDAI_0C01150, G0W7L5), NDAI0G00530 (NDAI_0G00530, G0WDG8)

Pathway: protein sumoylation (protein modification) in Naumovozyma dairenensis CBS 421.
